16bestgem Nannochloropsis gaditana: reductive acetyl coenzyme A pathway I (homoacetogenic bacteria)
Organism: Microchloropsis gaditana
3 reactions and 5 genes.

1. formate-tetrahydrofolate ligase
   a tetrahydrofolate + ATP + formate → an N10-formyltetrahydrofolate + ADP + phosphate  (cytosol)
   Genes: Naga_101504g3

2. methenyltetrahydrofolate cyclohydrolase
   a 5,10-methenyltetrahydrofolate + H2O ⇌ an N10-formyltetrahydrofolate + H+  (cytosol)
   Genes: (Naga_101504g3) or (Naga_100073g14) or (Naga_100201g13) or (Naga_101401g1)

3. 5,10-methylenetetrahydrofolate:NADP+ oxidoreductase
   a 5,10-methylenetetrahydrofolate + NADP+ ⇌ a 5,10-methenyltetrahydrofolate + NADPH  (cytosol)
   Genes: (Naga_101504g3) or (Naga_100073g14) or (Naga_100064g3)